# Protein biosynthesis > ribosome biogenesis > large ribosomal subunit (LSU) > LSU processome > pre-60S ribosomal subunit nuclear export > export factor (NMD3)

Organism: Brachypodium distachyon
Source: MapMan bin assignment (PLAZA 5.0)

Genes assigned to this bin (2):
- Bradi2g61273
- LOC100835245 (60S ribosomal export protein NMD3)

Identifier: 17.1.2.2.2.5
Parent bin: Protein biosynthesis > ribosome biogenesis > large ribosomal subunit (LSU) > LSU processome > pre-60S ribosomal subunit nuclear export
